Hexose metabolism in Lachnoanaerobaculum gingivalis

Class: Carbohydrate metabolism. Proteins placed by automatic annotation (unreviewed entries).

Member: aldose 1-epimerase (EC 5.1.3.3). Genes: EHV10_04675 (A0A3P3QZM7)
  alpha-D-glucose = beta-D-glucose [RHEA:10264]
